A KEGG organism pathway
Organism: Virgibacillus pantothenticus (Prokaryotes > Bacteria > Bacilli > Virgibacillus)
Derived from the reference map by orthology, which does not show that the pathway is active here.

Reactions:
- trans,trans-Farnesyl diphosphate => Presqualene diphosphate. 2 trans,trans-Farnesyl diphosphate <=> Diphosphate + Presqualene diphosphate (R00702, EC 2.5.1.21). Catalysed by farnesyl-diphosphate farnesyltransferase: KBP50_16095.
- Presqualene diphosphate => Squalene. Presqualene diphosphate + NADPH + H+ <=> Diphosphate + Squalene + NADP+ (R02872, EC 2.5.1.21). Catalysed by farnesyl-diphosphate farnesyltransferase: KBP50_16095.

This pathway is Steroid biosynthesis - Virgibacillus pantothenticus.
KEGG pathway vpt00100
Class: Metabolism > Lipid metabolism
